Cell cycle organisation > cell cycle control > regulation > MuvB/DREAM regulatory complexes
Hordeum vulgare, MapMan bin assignment (PLAZA 5.0)

Identifier: 13.1.2.1
Parent bin: Cell cycle organisation > cell cycle control > regulation
Child terms with annotated genes: Cell cycle organisation > cell cycle control > regulation > MuvB/DREAM regulatory complexes > component ALY (2); Cell cycle organisation > cell cycle control > regulation > MuvB/DREAM regulatory complexes > component LIN52-like (2); Cell cycle organisation > cell cycle control > regulation > MuvB/DREAM regulatory complexes > component TCX5/6 (3); Cell cycle organisation > cell cycle control > regulation > MuvB/DREAM regulatory complexes > E2F-DP dimer (7)

Cell cycle organisation > cell cycle control > regulation > MuvB/DREAM regulatory complexes > component ALY (2):
Horvu_MOREX_3H01G121200, Horvu_MOREX_5H01G005400

Cell cycle organisation > cell cycle control > regulation > MuvB/DREAM regulatory complexes > component LIN52-like (2):
Horvu_MOREX_2H01G016600, Horvu_MOREX_5H01G514100

Cell cycle organisation > cell cycle control > regulation > MuvB/DREAM regulatory complexes > component TCX5/6 (3):
- Horvu_MOREX_2H01G142500
- Horvu_MOREX_3H01G441900
- Horvu_MOREX_7H01G471900

Cell cycle organisation > cell cycle control > regulation > MuvB/DREAM regulatory complexes > E2F-DP dimer (7):
- Horvu_MOREX_1H01G232500
- Horvu_MOREX_2H01G030500
- Horvu_MOREX_2H01G442900
- Horvu_MOREX_3H01G369700
- Horvu_MOREX_4H01G414200
- Horvu_MOREX_5H01G218100
- Horvu_MOREX_6H01G288800
